L-ascorbate degradation in Salmonella bongori serovar 66:z41:- str. SA19983605

Class: Cofactor degradation. Proteins placed by automatic annotation (unreviewed entries).

Sub-pathway: D-xylulose 5-phosphate from L-ascorbate
Step 1 of 4. Genes: ulaG (LFZ56_19430, A0A248KDH4)
  L-ascorbate 6-phosphate + H2O = 3-dehydro-L-gulonate 6-phosphate [RHEA:28803]
Step 2 of 4: 3-dehydro-L-gulonate-6-phosphate decarboxylase (EC 4.1.1.85). Genes: ulaD (LFZ56_19410, A0A248KDU2)
  3-dehydro-L-gulonate 6-phosphate + H(+) = L-xylulose 5-phosphate + CO2 [RHEA:14353]
Step 3 of 4: L-ribulose-5-phosphate 3-epimerase (EC 5.1.3.22). Genes: ulaE (LFZ56_19405, A0A248KD42)
  L-ribulose 5-phosphate = L-xylulose 5-phosphate [RHEA:18497]
Step 4 of 4: L-ribulose-5-phosphate 4-epimerase (EC 5.1.3.4). Genes: araD (LFZ56_19400, A0A248KEI4)
  L-ribulose 5-phosphate = D-xylulose 5-phosphate [RHEA:22368]
